Glutathione metabolism in unclassified Clostridiales Family XIII. Incertae Sedis (metagenomic species pangenome msp_0737)
Subsystem of Gut microbiome atlas model msp_0737, a genome-scale metabolic model of unclassified Clostridiales Family XIII. Incertae Sedis (metagenomic species pangenome msp_0737). It holds 4 reactions.
The model file names no subsystems; reactions are grouped by the subsystem or pathway that their identifiers have in BiGG, VMH, KEGG or MetaCyc, so a group may be only a fragment of its pathway.

- H2O + GSH ⇌ L-Glutamate + Cys-Gly in the cytosol. glutathione hydralase (periplasmic) (EC 2.3.2.2, 3.4.11.4), no gene assigned.
- H2O + Cys-Gly ⇌ Glycine + L-Cysteine in the cytosol. membrane alanyl aminopeptidase (EC 3.4.11.2, 3.4.11.1, 3.4.11.23, 3.4.13.3), no gene assigned.
- H2O + 2'-Deoxyribonucleoside diphosphate + Tryparedoxin disulfide → 2 H+ + Ribonucleoside diphosphate + Tryparedoxin in the cytosol. 2'-deoxyribonucleoside-diphosphate:tryparedoxin-disulfide (EC 1.17.4.1), no gene assigned.
- TSH + Ribonucleoside diphosphate → H2O + TSST + 2'-Deoxyribonucleoside diphosphate in the cytosol. 2'-deoxyribonucleoside-diphosphate:trypanothione-disulfide (EC 1.17.4.1), no gene assigned.